Fatty acid metabolism in Danio rerio

Class: Lipid metabolism. Proteins placed by automatic annotation (unreviewed entries).

Member: palmitoyl-CoA hydrolase (EC 3.1.2.2). Genes: acot11a (A5PN36), acot11b (A0A8M9QDV5)
  hexadecanoyl-CoA + H2O = hexadecanoate + CoA + H(+) [RHEA:16645]
  tetradecanoyl-CoA + H2O = tetradecanoate + CoA + H(+) [RHEA:40119]
  dodecanoyl-CoA + H2O = dodecanoate + CoA + H(+) [RHEA:30135]
  butanoyl-CoA + H2O = butanoate + CoA + H(+) [RHEA:40111]
Other members. Genes: peds1b (Q5XJL5), peds1 (A0A8M1N2V4), peds1a (A0A8M2B5J2), acot12 (A0AC58GNN9)
